glutathione-peroxide redox reactions

Organism: Zea mays CML228
Source: MaizeGDB_E2P2_CML228 E2P2 pathway table (computationally predicted pathway/genome database)

Reactions in order:
1. 2 glutathione + hydrogen peroxide => glutathione disulfide + 2 H2O (EC 1.11.1.9; GLUTATHIONE-PEROXIDASE-RXN)
   enzyme: glutathione peroxidase, encoded by Zm00022ab016190, Zm00022ab074800, Zm00022ab189000, Zm00022ab399440, Zm00022ab435720
   follows step 3
2. 2 glutathione + a hydroperoxy-fatty-acyl-[lipid] => glutathione disulfide + a hydroxy-fatty-acyl-[lipid] + H2O (EC 1.11.1.12; 1.11.1.12-RXN)
   enzyme: phospholipid-hydroperoxide glutathione peroxidase, encoded by Zm00022ab074800, Zm00022ab189000, Zm00022ab283160, Zm00022ab435720
   follows step 3
3. glutathione disulfide + NADPH + H+ => 2 glutathione + NADP+ (EC 1.8.1.7; GLUTATHIONE-REDUCT-NADPH-RXN)
   enzyme: glutathione-disulfide reductase, encoded by Zm00022ab005040, Zm00022ab056480, Zm00022ab262860, Zm00022ab430940
   follows step 1

Genes (10): Zm00022ab016190, Zm00022ab074800, Zm00022ab189000, Zm00022ab399440, Zm00022ab435720, Zm00022ab283160, Zm00022ab005040, Zm00022ab056480, Zm00022ab262860, Zm00022ab430940

Identifier: PWY-4081
Pathway class: Reductant Biosynthesis
Evidence in the reference record: computational

Summary (from the reference record of this pathway):
General background: Within their life cycle plants are constantly confronted with the production of reactive oxygen species (ROS) generated in several metabolic processes such as photosynthesis and respiration. Plants have developed a sophisticated defense system including non-enzymatic and highly efficient enzymatic mechanisms to be protected from oxidative damage [PMID 11867229]. Thiols such as the main thiol and reductant in plants glutathione are involved in the detoxification of ROS and related stress factors maintaining the redox balance of the cell (see γ-glutamyl cycle). About the pathway: This pathway shows the reduction of various molecules such as peroxides, or protein-disulfides that are formed from two molecules of glutathione (GSH) and are condensed into the oxidized form of glutathione disulfide (GSSG). The Arabidopsis genome contains a small group of 8 genes encoding for glutathione peroxidases (GLX1-8) which have been shown to be expressed in various cell compartments [PMID 14617062] [PMID 17096689]. Amongst those GLX6 has been demonstrated to catalyze the reduction of hydroperoxides of phospholipids, hence acting as a phospholipid hydroperoxide glutathione peroxidase (PHGPX) (EC 1.11.1.12) in both mitochondria and cytosol [PMID 9511228] [PMID 14617062]. The exact molecular function of most of the remaining glutathione peroxidases remain to be experimentally verified, but it has been suggested that those isoenzymes may function to detoxify hydrogen peroxide using thioredoxin instead of glutathione [PMID 17096689]. The back reaction from GSSG to GSH is catalyzed by glutathione reductase. The gene encoding this enzyme has been identified and characterized in Arabidopsis thaliana. Genomic southern analysis indicates that GR exists as a single copy gene in Arabidopsis thaliana.
